Methane metabolism - Corynebacterium aurimucosum
KEGG pathway car00680
Organism: Corynebacterium aurimucosum (Prokaryotes > Bacteria > Actinomycetota > Corynebacterium)
The steps and any description are KEGG's general ones. This genome's genes are matched to them by orthology.
Class: Metabolism > Energy metabolism

Methane is metabolized principally by methanotrophs and methanogens in the global carbon cycle. Methanotrophs consume methane as the only source of carbon, while methanogens produce methane as a metabolic byproduct. Methylotrophs, which are microorganisms that can obtain energy for growth by oxidizing one-carbon compounds, such as methanol and methane, are situated between methanotrophs and methanogens. Methanogens can obtain energy for growth by converting a limited number of substrates to methane under anaerobic conditions. Three types of methanogenic pathways are known: CO2 to methane, methanol to methane, and acetate to methane. Methanogens use 2-mercaptoethanesulfonate (CoM; coenzyme M) as the terminal methyl carrier in methanogenesis and have four enzymes for CoM biosynthesis. Coenzyme B-Coenzyme M heterodisulfide reductase (Hdr), requiring for the final reaction steps of methanogenic pathway, is divided into two types: cytoplasmic HdrABC in most methanogens and membrane-bound HdrED in Methanosarcina species. In methanotrophs and methyltrophs methane is oxidized to form formaldehyde, which is at the diverging point for further oxidation to CO2 for energy source and assimilation for biosynthesis. There are three pathways that convert formaldehyde to C2 or C3 compounds: serine pathway, ribulose monophosphate pathway, and xylulose monophosphate pathway. The first two pathways are found in prokaryotes and the third is found in yeast. As a special case of methylotrophs, various amines can be used as carbon sources in trimethylamine metabolism.

Serine biosynthesis, glycerate-3P => serine (module M00020, complete in this genome):
(1) 3-Phospho-D-glycerate => 3-Phosphonooxypyruvate. 3-Phospho-D-glycerate + NAD+ <=> 3-Phosphonooxypyruvate + NADH + H+ (R01513, EC 1.1.1.95). Catalysed by D-3-phosphoglycerate dehydrogenase / 2-oxoglutarate reductase: serA (cauri_1135).
(2) 3-Phosphonooxypyruvate => O-Phospho-L-serine. O-Phospho-L-serine + 2-Oxoglutarate <=> 3-Phosphonooxypyruvate + L-Glutamate (R04173, EC 2.6.1.52). Catalysed by phosphoserine aminotransferase: serC (cauri_0766).
(3) O-Phospho-L-serine => L-Serine. O-Phospho-L-serine + H2O <=> L-Serine + Orthophosphate (R00582, EC 3.1.3.3). Catalysed by phosphoserine phosphatase: serB (cauri_2107).

Formaldehyde assimilation, ribulose monophosphate pathway (module M00345, partly present):
(1) D-Ribulose 5-phosphate + Formaldehyde => D-arabino-Hex-3-ulose 6-phosphate. Reaction R05338. No gene is listed for this step.
(2) D-arabino-Hex-3-ulose 6-phosphate => D-Fructose 6-phosphate. Reaction R05339. No gene is listed for this step.
(3) D-Fructose 6-phosphate => D-Fructose 1,6-bisphosphate. ATP + D-Fructose 6-phosphate <=> ADP + D-Fructose 1,6-bisphosphate (R00756, EC 2.7.1.11). Catalysed by ATP-dependent phosphofructokinase / diphosphate-dependent phosphofructokinase: pfkA (cauri_1116).
(4) D-Fructose 1,6-bisphosphate <=> D-Glyceraldehyde 3-phosphate. D-Fructose 1,6-bisphosphate <=> Glycerone phosphate + D-Glyceraldehyde 3-phosphate (R01068, EC 4.1.2.13). Catalysed by fructose-bisphosphate aldolase, class II: fda (cauri_2304).

Further reactions:
  Glycine => L-Serine. 5,10-Methylenetetrahydrofolate + Glycine + H2O <=> Tetrahydrofolate + L-Serine (R00945, EC 2.1.2.1). Catalysed by glycine hydroxymethyltransferase: glyA (cauri_0929).
  2-Phospho-D-glycerate <=> Phosphoenolpyruvate. 2-Phospho-D-glycerate <=> Phosphoenolpyruvate + H2O (R00658, EC 4.2.1.11). Catalysed by enolase 1/2/3: eno (cauri_0914).
  Phosphoenolpyruvate => Oxaloacetate. Orthophosphate + Oxaloacetate <=> H2O + Phosphoenolpyruvate + CO2 (R00345, EC 4.1.1.31). Catalysed by phosphoenolpyruvate carboxylase: ppc (cauri_0522).
  Oxaloacetate => (S)-Malate. (S)-Malate + NAD+ <=> Oxaloacetate + NADH + H+ (R00342, EC 1.1.1.37). Catalysed by malate dehydrogenase: mdh (cauri_1878).
  Acetate <=> Acetyl phosphate. ATP + Acetate <=> ADP + Acetyl phosphate (R00315, EC 2.7.2.1). Catalysed by acetate kinase: ack (cauri_2287).
  Acetyl phosphate <=> Acetyl-CoA. Acetyl-CoA + Orthophosphate <=> CoA + Acetyl phosphate (R00230, EC 2.3.1.8). Catalysed by phosphate acetyltransferase: pta (cauri_2288).
  Acetate <=> Acetyl-CoA. ATP + Acetate + CoA <=> AMP + Diphosphate + Acetyl-CoA (R00235, EC 6.2.1.1). Catalysed by acetyl-CoA synthetase: cauri_0872.
  (2R)-3-Sulfolactate => 3-Sulfopyruvate. (2R)-3-Sulfolactate + NAD+ <=> 3-Sulfopyruvate + NADH + H+ (R07136, EC 1.1.1.37). Catalysed by malate dehydrogenase: mdh.
  D-Fructose 1,6-bisphosphate => D-Fructose 6-phosphate. D-Fructose 1,6-bisphosphate + H2O <=> D-Fructose 6-phosphate + Orthophosphate (R00762, EC 3.1.3.11). Catalysed by fructose-1,6-bisphosphatase II: pfkB (cauri_0938).
  L-Serine => 5,10-Methylenetetrahydromethanopterin. L-Serine + 5,6,7,8-Tetrahydromethanopterin <=> 5,10-Methylenetetrahydromethanopterin + Glycine + H2O (R09099, EC 2.1.2.1). Catalysed by glycine hydroxymethyltransferase: glyA.
  2-Phospho-D-glycerate <=> 3-Phospho-D-glycerate (R01518, EC 5.4.2.11). Catalysed by 2,3-bisphosphoglycerate-dependent phosphoglycerate mutase: gpmA (cauri_0285).
  Formate => CO2. Formate + NAD+ <=> H+ + CO2 + NADH (R00519, EC 1.17.1.9). Catalysed by formate dehydrogenase major subunit: fdnG1 (cauri_0962), fdnG2 (cauri_0963); formate dehydrogenase iron-sulfur subunit: fdxH (cauri_0964).

Compounds on the reference map, across all species:
CO2; Pyruvate; Acetyl-CoA; Acetate; Oxaloacetate; Glycine; Glyoxylate; Formate; L-Serine; Formaldehyde; Phosphoenolpyruvate; L-Tyrosine; D-Fructose 6-phosphate; Tetrahydrofolate; Glycerone phosphate; D-Glyceraldehyde 3-phosphate; Methanol; 5,10-Methylenetetrahydrofolate; (S)-Malate; Hydroxypyruvate; Glycerone; 3-Phospho-D-glycerate; D-Ribulose 5-phosphate; Methylamine; Acetyl phosphate; D-Xylulose 5-phosphate; CO; D-Glycerate; 2-Oxoadipate; D-Fructose 1,6-bisphosphate; Tyramine; Dimethylamine; Trimethylamine; Sulfoacetaldehyde; 2-Phospho-D-glycerate; Methanofuran; Coenzyme F420; Formylmethanofuran; O-Phospho-L-serine; S-Formylglutathione; N-Methyl-L-glutamate; Reduced coenzyme F420; Trimethylamine N-oxide; 5,6,7,8-Tetrahydromethanopterin; 5-Formyl-5,6,7,8-tetrahydromethanopterin; Methane; 3-Phosphonooxypyruvate; Coenzyme M; 2-(Methylthio)ethanesulfonate; 5,10-Methenyltetrahydromethanopterin; L-Malyl-CoA; 5,10-Methylenetetrahydromethanopterin; 5-Methyl-5,6,7,8-tetrahydromethanopterin; Coenzyme B; 5-Amino-6-(1-D-ribitylamino)uracil; Coenzyme M 7-mercaptoheptanoylthreonine-phosphate heterodisulfide; 3-Sulfopyruvate; D-arabino-Hex-3-ulose 6-phosphate; (2R)-O-Phospho-3-sulfolactate; (2R)-3-Sulfolactate; S-(Hydroxymethyl)glutathione; (R)-(Homo)2-citrate; 2-Oxopimelate; 2-Oxosuberate; 7-Oxoheptanoic acid; 7-Mercaptoheptanoic acid; 7-Mercaptoheptanoylthreonine; (-)-threo-Iso(homo)2-citrate; (R)-(Homo)3-citrate; (-)-threo-Iso(homo)3-citrate; 5-Methyl-H4SPT; Tetrahydrosarcinapterin; Coenzyme F420-3; Coenzyme F420-1; Coenzyme F420-0; 7,8-Didemethyl-8-hydroxy-5-deazariboflavin; (2S)-Lactyl-2-diphospho-5'-guanosine; (2S)-2-Phospholactate; cis-(Homo)2-aconitate; cis-(Homo)3-aconitate; gamma-Glutamyltyramine; (5-Formylfuran-3-yl)methyl phosphate; [5-(Aminomethyl)furan-3-yl]methyl phosphate; [5-(Aminomethyl)furan-3-yl]methyl diphosphate; (4-{4-[2-(gamma-L-Glutamylamino)ethyl]phenoxymethyl}furan-2-yl)methanamine; 5-Amino-5-(4-hydroxybenzyl)-6-(D-ribitylimino)-5,6-dihydrouracil; Dehydro coenzyme F420-0; Enolpyruvoyl-2-diphospho-5'-guanosine

Modules complete in this genome:
  Serine biosynthesis, glycerate-3P => serine (M00020)

Related pathways:
  Glycolysis / Gluconeogenesis; Pentose phosphate pathway; Glycine, serine and threonine metabolism; Lysine biosynthesis; Glyoxylate and dicarboxylate metabolism; Other carbon fixation pathways; Riboflavin metabolism; Folate biosynthesis; Nitrogen metabolism; Sulfur metabolism
